FMN biosynthesis in Ficedula albicollis

Class: Cofactor biosynthesis. Proteins placed by automatic annotation (unreviewed entries).

Sub-pathway: FMN from riboflavin (ATP route)
Step 1 of 1: riboflavin kinase (EC 2.7.1.26). Genes: RFK (A0A803V6B8)
  riboflavin + ATP = FMN + ADP + H(+) [RHEA:14357]
